Pathway: beta-Alanine metabolism - Yersinia alsatica
KEGG pathway yas00410
Organism: Yersinia alsatica (Prokaryotes > Bacteria > Enterobacteria > Yersinia)
Derived from the reference map by orthology, which does not show that the pathway is active here.
Class: Metabolism > Metabolism of other amino acids

## Reactions
  Propanoyl-CoA <=> Propenoyl-CoA. Propanoyl-CoA + Oxygen <=> Propenoyl-CoA + Hydrogen peroxide (R12356, EC 1.3.3.6). Catalysed by acyl-CoA oxidase: N0H69_15985.
  Propenoyl-CoA <=> 3-Hydroxypropionyl-CoA. 3-Hydroxypropionyl-CoA <=> Propenoyl-CoA + H2O (R03045, EC 4.2.1.17). Catalysed by 3-hydroxyacyl-CoA dehydrogenase / enoyl-CoA hydratase / 3-hydroxybutyryl-CoA epimerase: fadJ (N0H69_09900); 3-hydroxyacyl-CoA dehydrogenase / enoyl-CoA hydratase / 3-hydroxybutyryl-CoA epimerase / enoyl-CoA isomerase: fadB (N0H69_20570).
  3-Oxopropanoate => Acetyl-CoA. 3-Oxopropanoate + CoA + NAD+ <=> Acetyl-CoA + CO2 + NADH + H+ (R00705, EC 1.2.1.18, 1.2.1.27). Catalysed by malonate-semialdehyde dehydrogenase (acetylating) / methylmalonate-semialdehyde dehydrogenase: N0H69_00705.
  3-Oxopropanoate => Acetyl-CoA. 3-Oxopropanoate + CoA + NADP+ <=> Acetyl-CoA + CO2 + NADPH + H+ (R00706, EC 1.2.1.18). Catalysed by malonate-semialdehyde dehydrogenase (acetylating) / methylmalonate-semialdehyde dehydrogenase: N0H69_00705.
  beta-Alanine => Pantothenate. ATP + (R)-Pantoate + beta-Alanine <=> AMP + Diphosphate + Pantothenate (R02473, EC 6.3.2.1). Catalysed by pantoate--beta-alanine ligase: panC (N0H69_03845).
  L-Aspartate => beta-Alanine. L-Aspartate <=> beta-Alanine + CO2 (R00489, EC 4.1.1.11, 4.1.1.15). Catalysed by aspartate 1-decarboxylase: panD (N0H69_03840); glutamate decarboxylase: N0H69_05825.
  3-Ureidopropionate <=> beta-Alanine. 3-Ureidopropionate + H2O <=> beta-Alanine + CO2 + Ammonia (R00905, EC 3.5.1.6). Catalysed by beta-ureidopropionase / N-carbamoyl-L-amino-acid hydrolase: N0H69_04325.
  3-Aminopropanal => beta-Alanine. 3-Aminopropanal + NAD+ + H2O <=> beta-Alanine + NADH + H+ (R00904, EC 1.2.1.3). Catalysed by aldehyde dehydrogenase (NAD+): N0H69_12780.
  4-Aminobutyraldehyde => 4-Aminobutanoate. 4-Aminobutyraldehyde + NAD+ + H2O <=> 4-Aminobutanoate + NADH + H+ (R02549, EC 1.2.1.3). Catalysed by aldehyde dehydrogenase (NAD+): N0H69_12780.
